Organism: Sus scrofa

Inferred computationally, by protein orthology, from the curated human pathway; names of forms and residue numbers follow that pathway's proteins.

Steps (the source gives no order):

Reaction 1: CGA and CGB3 bind to form Human chorionic gonadotropin (hCG)
Reaction: CGA {glycosylated residue at 76, glycosylated residue at 102} + LHB(21-165) => Gonadotropin
Compartment: extracellular region
Where:
  Gonadotropin = complex of CGA {glycosylated residue at 76, glycosylated residue at 102}, LHB(21-165)
PMID: 1688430, 16123088

Reaction 2: ATAD2 binds ESR1
Reaction: ATAD2 + ESR1 => ATAD2:ESR1
Compartment: nucleoplasm
Where:
  ATAD2:ESR1 = complex of ATAD2, ESR1
PMID: 23684889, 26308378, 19843847, 19318566, 20581866, 17998543

Genes (4): ATAD2, CGA, ESR1, LHB

These steps make up the pathway: TFAP2 (AP-2) family regulates transcription of growth factors and their receptors
Reactome R-SSC-8866910; GO: regulation of transcription by RNA polymerase II (GO:0006357)

Parent pathway: Transcriptional regulation by the AP-2 (TFAP2) family of transcription factors

PMID: 9162057, 26832794, 15870067, 9687504, 14744778, 22735262, 10648798, 7891714, 8895516, 10497269, 9182571, 9850080